Organism: Erigeron canadensis
Source: MapMan bin assignment (PLAZA 5.0)

Genes assigned to this bin (5):
ECA232G4436, ECA234G0311, ECA246G0857, ECA246G2160, ECA246G3796

MapMan bin: Protein biosynthesis > aminoacyl-tRNA synthetase activities > serine-tRNA ligase
Identifier: 17.2.18
Parent bin: Protein biosynthesis > aminoacyl-tRNA synthetase activities
